Nucleotide interconversion in Bifidobacterium ruminantium DSM 6489
Subsystem of AGORA2 Bifidobacterium ruminantium DSM 6489, a genome-scale metabolic model of Bifidobacterium ruminantium DSM 6489, version 2.01. It holds 37 reactions and 24 genes.

1. Adenylate Kinase, EC 2.7.4.3
   AMP + ATP <=> 2 ADP  (cytosol)
   Genes: g.239970.CDS.1325

2. Adenylate Cyclase, EC 4.6.1.1
   ATP => 3,5-cyclic AMP(1-) + Diphosphate  (cytosol)
   Genes: (g.239970.CDS.1721 or g.239970.CDS.1303) or (g.239970.CDS.1721 or g.239970.CDS.1303)

3. Adenosine Kinase, EC 2.7.1.20, 2.7.1.74
   Adenosine + ATP => ADP + AMP + H+  (cytosol)
   Genes: g.239970.CDS.243

4. ADPribose Diphosphatase, EC 3.6.1.13
   ADPribose + H2O => AMP + 2 H+ + alpha-D-Ribose 5-phosphate  (cytosol)
   Genes: g.239970.CDS.377 or g.239970.CDS.888

5. Adenylosuccinate Synthase, EC 6.3.4.4
   L-aspartate + GTP + IMP => N6-(1,2-Dicarboxyethyl)-AMP + GDP + 2 H+ + phosphate  (cytosol)
   Genes: g.239970.CDS.1357

6. 3, 5-Bisphosphate Nucleotidase, EC 3.1.3.7, 3.1.3.97
   H2O + adenosine 3,5-bismonophosphate(4-) => AMP + phosphate  (cytosol)

7. ATPcytidine 5-Phosphotransferase, EC 2.7.1.213, 2.7.1.48
   ATP + Cytidine => ADP + CMP + H+  (cytosol)
   Genes: g.239970.CDS.244

8. cytidine kinase (GTP), EC 2.7.1.213, 2.7.1.48
   Cytidine + GTP => CMP + GDP + H+  (cytosol)
   Genes: g.239970.CDS.244

9. Deoxyadenosine Deaminase, EC 3.5.4.4
   2-deoxyadenosine + H2O + H+ => Deoxyinosine + Ammonium  (cytosol)
   Genes: g.239970.CDS.1672

10. Deoxyguanylate Kinase (dGMP:ATP), EC 2.7.4.12, 2.7.4.13, 2.7.4.8
   ATP + dGMP <=> ADP + dGDP  (cytosol)
   Genes: g.239970.CDS.711 or g.239970.CDS.711

11. Guanosine ribohydrolase, EC 3.2.2.1
   Guanosine + H2O => Guanine + D-ribose  (cytosol)
   Genes: g.239970.CDS.1493 or g.239970.CDS.484

12. IMP Dehydrogenase, EC 1.1.1.205
   H2O + IMP + NAD+ => H+ + NADH + Xanthosine 5-phosphate  (cytosol)
   Genes: g.239970.CDS.126 or g.239970.CDS.1173

13. GMP Synthase, EC 6.3.5.2
   ATP + L-glutamine + H2O + Xanthosine 5-phosphate => AMP + L-glutamate + GMP + 2 H+ + Diphosphate  (cytosol)
   Genes: g.239970.CDS.1345 or g.239970.CDS.650

14. Guanylate Kinase (GMP:ATP), EC 2.7.4.8
   ATP + GMP <=> ADP + GDP  (cytosol)
   Genes: g.239970.CDS.711 or g.239970.CDS.711

15. guanylate kinase (GMPdATP), EC 2.7.4.8
   dATP + GMP <=> dADP + GDP  (cytosol)
   Genes: g.239970.CDS.711

16. ATP:AMP Phosphotransferase Ec:2.7.4.11
   ATP + dAMP(2-) <=> ADP + dADP  (cytosol)
   Genes: g.239970.CDS.1325

17. Inosine hydrolase, EC 3.2.2.8
   H2O + Inosine => Hypoxanthine + D-ribose  (cytosol)
   Genes: g.239970.CDS.484 or g.239970.CDS.1493

18. Nucleoside-Diphosphate Kinase (ATP:GDP), EC 2.7.4.6
   ATP + GDP <=> ADP + GTP  (cytosol)

19. Nucleoside-Diphosphate Kinase (ATP:UDP), EC 2.7.4.6
   ATP + UDP <=> ADP + UTP  (cytosol)

20. CTP Synthase (NH3), EC 6.3.4.2
   ATP + Ammonium + UTP => ADP + CTP + 2 H+ + phosphate  (cytosol)
   Genes: g.239970.CDS.22 or g.239970.CDS.448

21. dCTP deaminase, EC 3.5.4.13
   CTP + H2O + H+ => Ammonium + UTP  (cytosol)
   Genes: g.239970.CDS.1755

22. UTPcytidine 5-phosphotransferase, EC 2.7.1.48
   Cytidine + UTP => CMP + H+ + UDP  (cytosol)
   Genes: g.239970.CDS.244

23. ribonucleoside-triphosphate reductase (UTP), EC 1.17.4.2
   Reduced thioredoxin + UTP => dUTP + H2O + Oxidized thioredoxin  (cytosol)
   Genes: g.239970.CDS.465

24. ribonucleoside-triphosphate reductase (CTP), EC 1.17.4.2
   CTP + Reduced thioredoxin => dCTP + H2O + Oxidized thioredoxin  (cytosol)
   Genes: g.239970.CDS.465

25. dCTP deaminase, EC 3.5.4.13
   dCTP + H2O + H+ => dUTP + Ammonium  (cytosol)
   Genes: g.239970.CDS.1755

26. ribonucleoside-triphosphate reductase (ATP), EC 1.17.4.2
   ATP + Reduced thioredoxin => dATP + H2O + Oxidized thioredoxin  (cytosol)
   Genes: g.239970.CDS.465

27. ribonucleoside-triphosphate reductase (GTP), EC 1.17.4.2
   GTP + Reduced thioredoxin => dGTP + H2O + Oxidized thioredoxin  (cytosol)
   Genes: g.239970.CDS.465

28. Nucleoside triphosphate tripolyhydrolase, EC 3.1.5.1
   dGTP + H2O => Deoxyguanosine + triphosphate(5-)  (cytosol)
   Genes: g.239970.CDS.1241

29. adenylate kinase (Inorganic triphosphate), EC 2.7.4.3
   AMP + triphosphate(5-) <=> ADP + Diphosphate  (cytosol)
   Genes: g.239970.CDS.1325

30. Sulfate Adenylyltransferase, EC 2.7.7.4
   ATP + H+ + sulfate => 5-adenylyl sulfate(2-) + Diphosphate  (cytosol)

31. Thymidylate Synthase, EC 2.1.1.45
   dUMP + 5,10-Methylenetetrahydrofolate => 7,8-Dihydrofolate + dTMP  (cytosol)
   Genes: g.239970.CDS.1876

32. DTMP Kinase, EC 2.7.4.12, 2.7.4.13, 2.7.4.9
   ATP + dTMP => ADP + dTDP  (cytosol)
   Genes: g.239970.CDS.1683

33. Nucleoside-Diphosphate Kinase (ATP:dTDP), EC 2.7.4.6
   ATP + dTDP <=> ADP + dTTP  (cytosol)

34. UMP Kinase, EC 2.7.4.14, 2.7.4.22, 2.7.4.4
   ATP + UMP <=> ADP + UDP  (cytosol)
   Genes: g.239970.CDS.1325 or g.239970.CDS.711

35. ATP:dUMP Phosphotransferase, EC 3.2.1.18
   ATP + dUMP <=> ADP + dUDP  (cytosol)
   Genes: g.239970.CDS.711

36. Guanosine Aminohydrolase, EC 3.5.4.15
   Guanosine + H2O + H+ <=> Ammonium + xanthosine  (cytosol)
   Genes: g.239970.CDS.260

37. Xanthosine hydrolase, EC 3.2.2.8
   H2O + xanthosine => D-ribose + Xanthine  (cytosol)
   Genes: g.239970.CDS.484 or g.239970.CDS.1493

Genes: g.239970.CDS.1325, g.239970.CDS.1721, g.239970.CDS.1303, g.239970.CDS.243, g.239970.CDS.377, g.239970.CDS.888, g.239970.CDS.1357, g.239970.CDS.22, g.239970.CDS.448, g.239970.CDS.244, g.239970.CDS.1672, g.239970.CDS.1755, g.239970.CDS.711, g.239970.CDS.1683, g.239970.CDS.1345, g.239970.CDS.650, g.239970.CDS.1493, g.239970.CDS.484, g.239970.CDS.126, g.239970.CDS.1173, g.239970.CDS.1241, g.239970.CDS.465, g.239970.CDS.1876, g.239970.CDS.260